MapMan bin: Photosynthesis > photophosphorylation > photosystem II > repair and reassembly cycle > stabilizing factor (ELIP)
Species: Davidia involucrata
Database: MapMan bin assignment (PLAZA 5.0)
Identifier: 1.1.1.4.3
Parent bin: Photosynthesis > photophosphorylation > photosystem II > repair and reassembly cycle

Genes assigned to this bin (2):
- Dinv14047
- Dinv14048
